MapMan bin: Protein translocation > nucleus > nucleocytoplasmic transport > cargo receptor activities > export karyopherin (XPO3/XPOT)
Species: Tripterygium wilfordii
Database: MapMan bin assignment (PLAZA 5.0)
Identifier: 23.5.1.2.11
Parent bin: Protein translocation > nucleus > nucleocytoplasmic transport > cargo receptor activities

Genes assigned to this bin (1):
- TWI31G0259
